Slc7a14
Organism: Mus musculus (translated from human by orthology)
Evidence: text mining, prediction, high-throughput screens or automatic expansion of pathway diagrams; not curated as such by hand
Identifier: Q8BXR1
Protein name: Solute carrier family 7 member 14

Text-mined or predicted regulation:
Transcription factors without a cited paper, each regulates transcription of Slc7a14: Cebpa, Ctcf, Fos, Foxa1, Foxp1, Gata3, Hnf4a, Stat1, Tfap2c [PAZAR, DoRothEA confidence D]